Dca24334 targets (part 2 of 2)
Dianthus caryophyllus, PlantRegMap

Method: promoter scan with the factor's binding motif, no further support

Genes with the motif in their promoter, continued:
Dca38259 Dca38281 Dca38282 Dca38287 Dca38292 Dca38317 Dca38333 Dca38337 Dca3839 Dca38390 Dca38399 Dca3842 Dca38425 Dca38434 Dca38449 Dca38478 Dca38486 Dca3849 Dca38493 Dca38499 Dca3850 Dca38507 Dca38513 Dca38518 Dca38520
Dca38525 Dca38533 Dca3854 Dca38566 Dca38572 Dca38583 Dca38591 Dca38600 Dca38602 Dca38622 Dca38649 Dca38657 Dca38666 Dca38669 Dca3868 Dca38683 Dca38703 Dca38708 Dca38713 Dca38716 Dca38731 Dca38744 Dca38746 Dca38761 Dca38762
Dca38766 Dca38798 Dca38799 Dca38834 Dca38849 Dca38852 Dca38853 Dca38867 Dca38870 Dca38878 Dca38883 Dca38893 Dca3891 Dca38958 Dca38968 Dca3897 Dca3898 Dca38990 Dca39000 Dca39042 Dca39045 Dca39065 Dca3907 Dca39076 Dca39077
Dca39100 Dca39101 Dca39180 Dca39192 Dca39207 Dca39214 Dca39216 Dca39239 Dca39313 Dca39336 Dca39357 Dca39360 Dca39378 Dca39384 Dca39395 Dca39396 Dca39399 Dca39406 Dca39424 Dca39438 Dca3945 Dca39460 Dca3947 Dca39470 Dca39489
Dca39495 Dca39524 Dca3953 Dca39536 Dca39544 Dca39567 Dca39581 Dca39583 Dca39586 Dca39592 Dca39595 Dca39607 Dca39609 Dca39610 Dca39612 Dca39613 Dca39621 Dca39635 Dca39638 Dca39646 Dca39669 Dca39671 Dca39680 Dca39681 Dca39692
Dca39700 Dca39707 Dca39719 Dca39736 Dca39742 Dca3975 Dca39761 Dca39763 Dca39775 Dca39776 Dca3979 Dca39804 Dca39817 Dca39837 Dca39838 Dca39871 Dca39875 Dca39881 Dca39882 Dca39884 Dca39896 Dca3990 Dca39909 Dca3991 Dca39921
Dca39950 Dca3999 Dca40026 Dca4004 Dca4006 Dca40121 Dca40142 Dca40152 Dca40156 Dca40161 Dca40171 Dca40186 Dca40203 Dca40210 Dca4024 Dca40247 Dca4025 Dca40253 Dca40281 Dca40284 Dca40330 Dca40342 Dca40344 Dca40349 Dca40356
Dca4036 Dca40377 Dca40382 Dca40384 Dca40391 Dca4040 Dca40415 Dca40418 Dca40437 Dca40441 Dca40451 Dca40452 Dca40453 Dca40457 Dca40459 Dca40460 Dca40482 Dca40493 Dca405 Dca40511 Dca40526 Dca40550 Dca40579 Dca40593 Dca40605
Dca40614 Dca40623 Dca40633 Dca40671 Dca40690 Dca407 Dca4071 Dca40710 Dca40750 Dca40752 Dca4076 Dca40762 Dca40764 Dca40771 Dca4078 Dca408 Dca40814 Dca40818 Dca40821 Dca40866 Dca40887 Dca40892 Dca40895 Dca4090 Dca40900
Dca4091 Dca40913 Dca4092 Dca40925 Dca40937 Dca4094 Dca40940 Dca40947 Dca40948 Dca4095 Dca40951 Dca4096 Dca40978 Dca40980 Dca40984 Dca40989 Dca41009 Dca41012 Dca41021 Dca41030 Dca41033 Dca41034 Dca41043 Dca41051 Dca41076
Dca41082 Dca41083 Dca41086 Dca41089 Dca41095 Dca41098 Dca41101 Dca41122 Dca41130 Dca41133 Dca41148 Dca41156 Dca41170 Dca41177 Dca41181 Dca41226 Dca41231 Dca41233 Dca41247 Dca41270 Dca41273 Dca41276 Dca41283 Dca41286 Dca41292
Dca41323 Dca41339 Dca41366 Dca41367 Dca41380 Dca41397 Dca41403 Dca41423 Dca41441 Dca41446 Dca41450 Dca41456 Dca41460 Dca4147 Dca41472 Dca41503 Dca41504 Dca41514 Dca41517 Dca41527 Dca41534 Dca41568 Dca41589 Dca41596 Dca41599
Dca41600 Dca41604 Dca41619 Dca41629 Dca4164 Dca41647 Dca41686 Dca41689 Dca41697 Dca41702 Dca41704 Dca4172 Dca41727 Dca41729 Dca41736 Dca41756 Dca4176 Dca41775 Dca41782 Dca41822 Dca41827 Dca41832 Dca41852 Dca41854 Dca41880
Dca41884 Dca41885 Dca41895 Dca41929 Dca41933 Dca41936 Dca41944 Dca4195 Dca41954 Dca41956 Dca41995 Dca42008 Dca42017 Dca42018 Dca42023 Dca42024 Dca42025 Dca42026 Dca42029 Dca42030 Dca42041 Dca42045 Dca42049 Dca42056 Dca42066
Dca42101 Dca42109 Dca4211 Dca42139 Dca4214 Dca42144 Dca4216 Dca42163 Dca42164 Dca42172 Dca42194 Dca42195 Dca42212 Dca42215 Dca42216 Dca42252 Dca42259 Dca4226 Dca42273 Dca4228 Dca423 Dca42314 Dca4232 Dca42320 Dca4233
Dca42367 Dca42380 Dca42407 Dca42419 Dca42424 Dca42432 Dca42455 Dca42463 Dca4247 Dca42479 Dca42489 Dca42510 Dca42536 Dca42545 Dca42546 Dca42550 Dca42602 Dca42609 Dca42633 Dca42637 Dca42648 Dca42654 Dca42663 Dca42668 Dca42676
Dca42680 Dca427 Dca42706 Dca4272 Dca42720 Dca42747 Dca42748 Dca42751 Dca42760 Dca42768 Dca42769 Dca4277 Dca42781 Dca42785 Dca42789 Dca42879 Dca42925 Dca42951 Dca42955 Dca42961 Dca42975 Dca4299 Dca4302 Dca43032 Dca43070
Dca43085 Dca43098 Dca43109 Dca43143 Dca43146 Dca43151 Dca43165 Dca4318 Dca43186 Dca43188 Dca43197 Dca43251 Dca43267 Dca43269 Dca43286 Dca43299 Dca433 Dca43306 Dca43336 Dca43337 Dca43354 Dca43405 Dca43409 Dca43430 Dca43441
Dca43445 Dca43460 Dca43482 Dca43503 Dca4351 Dca43540 Dca43543 Dca43548 Dca43564 Dca43572 Dca43574 Dca43593 Dca43594 Dca43600 Dca43608 Dca43617 Dca43619 Dca43628 Dca43646 Dca43665 Dca43670 Dca43679 Dca43687 Dca43691 Dca43701
Dca43714 Dca43715 Dca43716 Dca43742 Dca43743 Dca43759 Dca43760 Dca43762 Dca43767 Dca43797 Dca43802 Dca43804 Dca43806 Dca43809 Dca43811 Dca43812 Dca43819 Dca43820 Dca43827 Dca43829 Dca43832 Dca43835 Dca43838 Dca43840 Dca43846
Dca43861 Dca43873 Dca439 Dca43906 Dca43917 Dca43931 Dca43945 Dca43968 Dca43973 Dca43984 Dca43998 Dca44002 Dca44017 Dca44040 Dca44048 Dca44055 Dca44081 Dca44082 Dca44083 Dca44088 Dca44089 Dca44136 Dca44144 Dca44160 Dca44161
Dca44162 Dca44163 Dca44164 Dca44166 Dca44167 Dca4421 Dca44222 Dca44223 Dca44225 Dca44254 Dca44259 Dca44270 Dca44272 Dca44279 Dca44281 Dca44311 Dca44315 Dca44337 Dca44346 Dca44401 Dca44445 Dca44515 Dca44538 Dca44547 Dca44563
Dca44574 Dca44575 Dca44593 Dca44605 Dca44606 Dca4461 Dca44612 Dca4462 Dca44628 Dca44632 Dca44635 Dca44639 Dca44646 Dca44661 Dca4467 Dca44677 Dca44681 Dca447 Dca44707 Dca44712 Dca4472 Dca4473 Dca44731 Dca44732 Dca44738
Dca44744 Dca44745 Dca44747 Dca44754 Dca44755 Dca44766 Dca44774 Dca44779 Dca44790 Dca44796 Dca44800 Dca44821 Dca44850 Dca44863 Dca44883 Dca44894 Dca44902 Dca44903 Dca44908 Dca44919 Dca44948 Dca44952 Dca44958 Dca44960 Dca44975
Dca44981 Dca44995 Dca44996 Dca45003 Dca45015 Dca45020 Dca45029 Dca45030 Dca45033 Dca45034 Dca45046 Dca45058 Dca4507 Dca45080 Dca45081 Dca45095 Dca45096 Dca45105 Dca45107 Dca4511 Dca45157 Dca4520 Dca45208 Dca45212 Dca45213
Dca45222 Dca45247 Dca45250 Dca45255 Dca45261 Dca45263 Dca45282 Dca45290 Dca45302 Dca45327 Dca45328 Dca45335 Dca45342 Dca45355 Dca45356 Dca45361 Dca45367 Dca45371 Dca45383 Dca45401 Dca45434 Dca4545 Dca45456 Dca45463 Dca45464
Dca45466 Dca45467 Dca45468 Dca45489 Dca45490 Dca45493 Dca45499 Dca45520 Dca45522 Dca45542 Dca45547 Dca45548 Dca45571 Dca45573 Dca45579 Dca45609 Dca45612 Dca45621 Dca45626 Dca45628 Dca45657 Dca45661 Dca45668 Dca45676 Dca4570
Dca4571 Dca45711 Dca45725 Dca45726 Dca45736 Dca45751 Dca45756 Dca45759 Dca45783 Dca45789 Dca45796 Dca4580 Dca45814 Dca45816 Dca45820 Dca45822 Dca4583 Dca45841 Dca45845 Dca45850 Dca45858 Dca45869 Dca45915 Dca45920 Dca45922
Dca45933 Dca45936 Dca45937 Dca46027 Dca46029 Dca46031 Dca46047 Dca46060 Dca46064 Dca46077 Dca46110 Dca4612 Dca46125 Dca46134 Dca46137 Dca46156 Dca46160 Dca46165 Dca46173 Dca46182 Dca46228 Dca46238 Dca46242 Dca46246 Dca46251
Dca46253 Dca46259 Dca46269 Dca4628 Dca46284 Dca46297 Dca46304 Dca46315 Dca46323 Dca46324 Dca46335 Dca46350 Dca46383 Dca46396 Dca46399 Dca46430 Dca46439 Dca4644 Dca46485 Dca46512 Dca46538 Dca46542 Dca46548 Dca46559 Dca46565
Dca46585 Dca46610 Dca46623 Dca46639 Dca46646 Dca4665 Dca46660 Dca46663 Dca46670 Dca46683 Dca46685 Dca46689 Dca46690 Dca46694 Dca46696 Dca46709 Dca46712 Dca46714 Dca46747 Dca46748 Dca46756 Dca46784 Dca46789 Dca46813 Dca46819
Dca46822 Dca46853 Dca46861 Dca46873 Dca46880 Dca46907 Dca46916 Dca46918 Dca46921 Dca46923 Dca46926 Dca46942 Dca46946 Dca46955 Dca46965 Dca46967 Dca46970 Dca47001 Dca47002 Dca47003 Dca47012 Dca47018 Dca47025 Dca47057 Dca47060
Dca47064 Dca47084 Dca47088 Dca47089 Dca47097 Dca47121 Dca47127 Dca47138 Dca47166 Dca47170 Dca47196 Dca47204 Dca47214 Dca47215 Dca47225 Dca47231 Dca47233 Dca47236 Dca47252 Dca47253 Dca47254 Dca47261 Dca47263 Dca47301 Dca47329
Dca47330 Dca47332 Dca474 Dca47436 Dca47437 Dca47461 Dca47462 Dca4748 Dca47490 Dca47508 Dca4751 Dca47520 Dca47524 Dca47549 Dca47559 Dca47572 Dca47573 Dca47596 Dca47604 Dca47608 Dca47615 Dca47631 Dca47645 Dca47665 Dca47666
Dca47671 Dca47686 Dca47688 Dca47716 Dca47722 Dca47726 Dca47739 Dca47749 Dca47771 Dca47795 Dca47800 Dca47840 Dca47845 Dca47861 Dca47880 Dca47888 Dca47896 Dca47920 Dca47936 Dca47952 Dca47962 Dca47963 Dca47966 Dca47980 Dca4799
Dca48001 Dca48012 Dca4807 Dca48083 Dca48098 Dca48126 Dca48143 Dca48146 Dca48151 Dca48165 Dca48181 Dca48206 Dca4822 Dca48274 Dca48329 Dca48338 Dca48367 Dca48372 Dca48392 Dca48394 Dca48401 Dca4841 Dca48414 Dca48430 Dca48459
Dca48477 Dca4849 Dca48503 Dca48519 Dca48529 Dca4855 Dca48554 Dca48577 Dca48605 Dca48609 Dca48622 Dca48623 Dca48624 Dca48628 Dca4864 Dca48646 Dca48657 Dca48659 Dca48660 Dca48661 Dca48669 Dca48738 Dca4875 Dca48753 Dca48771
Dca48772 Dca48773 Dca488 Dca48826 Dca48827 Dca48836 Dca4887 Dca48882 Dca48909 Dca48911 Dca48932 Dca48936 Dca48937 Dca48962 Dca48963 Dca48964 Dca48965 Dca48967 Dca48968 Dca48969 Dca48971 Dca48977 Dca48978 Dca490 Dca49057
Dca49063 Dca49081 Dca49082 Dca49083 Dca49085 Dca49088 Dca4911 Dca49115 Dca49194 Dca49197 Dca492 Dca49208 Dca49229 Dca49233 Dca49242 Dca49250 Dca49267 Dca49274 Dca49275 Dca49276 Dca4929 Dca49312 Dca49314 Dca49321 Dca49326
Dca49347 Dca4937 Dca49375 Dca49376 Dca4938 Dca49399 Dca49433 Dca49435 Dca49446 Dca49449 Dca4946 Dca49508 Dca49511 Dca49517 Dca49525 Dca49526 Dca49536 Dca49541 Dca49556 Dca49567 Dca49568 Dca4957 Dca49591 Dca49597 Dca49616
Dca49651 Dca49658 Dca49670 Dca49675 Dca49718 Dca49722 Dca49749 Dca49766 Dca49772 Dca4978 Dca49784 Dca49792 Dca49796 Dca49799 Dca49808 Dca49809 Dca49813 Dca4983 Dca4986 Dca49861 Dca49862 Dca49878 Dca49890 Dca49900 Dca49933
Dca49946 Dca4995 Dca49955 Dca49972 Dca49981 Dca50 Dca50010 Dca50012 Dca50021 Dca50025 Dca50028 Dca50031 Dca50060 Dca50065 Dca50066 Dca50092 Dca50103 Dca50106 Dca50112 Dca50149 Dca50154 Dca50175 Dca50191 Dca50194 Dca5020
Dca50204 Dca50285 Dca50305 Dca50350 Dca50355 Dca50373 Dca50388 Dca50393 Dca50396 Dca50398 Dca50413 Dca50423 Dca50480 Dca50483 Dca50507 Dca5052 Dca5054 Dca50542 Dca50549 Dca50562 Dca50582 Dca50583 Dca50596 Dca50604 Dca50610
Dca50612 Dca50613 Dca50617 Dca50635 Dca50641 Dca50645 Dca50678 Dca5069 Dca50699 Dca50724 Dca50749 Dca50762 Dca50779 Dca50780 Dca50792 Dca50816 Dca50820 Dca50822 Dca50836 Dca50850 Dca50870 Dca50884 Dca50890 Dca50893 Dca50894
Dca50901 Dca50912 Dca50913 Dca50921 Dca50922 Dca50923 Dca50924 Dca50925 Dca50940 Dca50943 Dca50949 Dca50999 Dca5100 Dca51071 Dca51072 Dca5108 Dca51085 Dca51099 Dca51153 Dca51158 Dca51177 Dca51182 Dca51189 Dca51190 Dca51196
Dca51197 Dca5120 Dca51206 Dca51219 Dca51224 Dca51236 Dca51239 Dca51242 Dca51244 Dca5126 Dca51263 Dca51266 Dca51275 Dca51283 Dca51298 Dca51310 Dca51331 Dca51349 Dca51358 Dca5136 Dca51362 Dca51377 Dca5138 Dca51396 Dca51418
Dca51453 Dca51464 Dca51487 Dca51488 Dca5149 Dca51496 Dca5150 Dca51501 Dca51509 Dca51521 Dca51527 Dca51531 Dca51543 Dca51544 Dca51546 Dca5156 Dca51583 Dca51599 Dca51604 Dca51614 Dca51620 Dca5164 Dca51656 Dca51658 Dca51662
Dca51685 Dca51689 Dca51690 Dca51699 Dca51702 Dca51712 Dca51728 Dca51787 Dca51790 Dca51802 Dca51807 Dca51808 Dca51827 Dca51832 Dca5184 Dca51851 Dca5188 Dca51881 Dca5189 Dca51892 Dca51900 Dca51903 Dca51919 Dca5192 Dca51929
Dca51967 Dca51994 Dca52036 Dca52057 Dca52063 Dca52064 Dca5210 Dca5211 Dca52127 Dca52132 Dca52137 Dca52145 Dca52148 Dca52163 Dca52164 Dca52170 Dca52175 Dca52179 Dca52200 Dca5222 Dca52239 Dca52244 Dca52252 Dca52254 Dca52257
Dca52265 Dca52269 Dca5227 Dca52292 Dca52295 Dca523 Dca52302 Dca5232 Dca52338 Dca52348 Dca52351 Dca52364 Dca52365 Dca52370 Dca52371 Dca52374 Dca52381 Dca52386 Dca52395 Dca524 Dca52400 Dca52402 Dca52416 Dca52421 Dca52428
Dca5244 Dca5245 Dca52458 Dca52490 Dca525 Dca52538 Dca52540 Dca5255 Dca52555 Dca52579 Dca5260 Dca52606 Dca52618 Dca52626 Dca52673 Dca5268 Dca527 Dca52706 Dca52707 Dca52713 Dca52724 Dca52727 Dca52767 Dca52805 Dca52812
Dca52849 Dca52871 Dca52877 Dca5289 Dca52899 Dca52905 Dca52911 Dca52922 Dca52953 Dca52969 Dca52972 Dca52974 Dca52977 Dca52994 Dca5302 Dca53049 Dca5305 Dca53070 Dca531 Dca5311 Dca53126 Dca5313 Dca53131 Dca53135 Dca53142
Dca53145 Dca53182 Dca53199 Dca53202 Dca53208 Dca53216 Dca53217 Dca53229 Dca53264 Dca53271 Dca53320 Dca5333 Dca53331 Dca53350 Dca53354 Dca53376 Dca53378 Dca53391 Dca53404 Dca53410 Dca53420 Dca53426 Dca53442 Dca53463 Dca53476
Dca53492 Dca53494 Dca53496 Dca53522 Dca53599 Dca53614 Dca53616 Dca53621 Dca53622 Dca53634 Dca53648 Dca5365 Dca53652 Dca53666 Dca53725 Dca53731 Dca53760 Dca53769 Dca53773 Dca53784 Dca53787 Dca53788 Dca53795 Dca53847 Dca53872
Dca53908 Dca53910 Dca53922 Dca53924 Dca53939 Dca53952 Dca53958 Dca53961 Dca53985 Dca53990 Dca53998 Dca53999 Dca54015 Dca54022 Dca54023 Dca54044 Dca54053 Dca54070 Dca54072 Dca54086 Dca54105 Dca5413 Dca54135 Dca54150 Dca54155
Dca54209 Dca54221 Dca54248 Dca5427 Dca54271 Dca54276 Dca54284 Dca54285 Dca5430 Dca54310 Dca54322 Dca54325 Dca54330 Dca54334 Dca54342 Dca54360 Dca5437 Dca54374 Dca54395 Dca54401 Dca54408 Dca54418 Dca54476 Dca54480 Dca54492
Dca54510 Dca54513 Dca54516 Dca54530 Dca54532 Dca54551 Dca54564 Dca54573 Dca54580 Dca54632 Dca54637 Dca5464 Dca54641 Dca54646 Dca54648 Dca54650 Dca54657 Dca54658 Dca54675 Dca54695 Dca54705 Dca54722 Dca5473 Dca54735 Dca54789
Dca54803 Dca54820 Dca54832 Dca5484 Dca5485 Dca54857 Dca54861 Dca54869 Dca54871 Dca54872 Dca5492 Dca54922 Dca54929 Dca54982 Dca54985 Dca54996 Dca5500 Dca55002 Dca55013 Dca55032 Dca55037 Dca55040 Dca55041 Dca55071 Dca55072
Dca55077 Dca55100 Dca55103 Dca55124 Dca55125 Dca55146 Dca55163 Dca55173 Dca55174 Dca55175 Dca55179 Dca55181 Dca55224 Dca55229 Dca5527 Dca55277 Dca55293 Dca55337 Dca55339 Dca55343 Dca55350 Dca55351 Dca55352 Dca55355 Dca55367
Dca55368 Dca55379 Dca55387 Dca55388 Dca55434 Dca55439 Dca55441 Dca55452 Dca55474 Dca55476 Dca55485 Dca55500 Dca55508 Dca55518 Dca55533 Dca55546 Dca55548 Dca55552 Dca55555 Dca55563 Dca55572 Dca55579 Dca55583 Dca55588 Dca55589
Dca55592 Dca55601 Dca55604 Dca55613 Dca55621 Dca55646 Dca55649 Dca55650 Dca55658 Dca55713 Dca55715 Dca55717 Dca55729 Dca55736 Dca55744 Dca55749 Dca55755 Dca5577 Dca55774 Dca55781 Dca55786 Dca55807 Dca55813 Dca5582 Dca55826
Dca55839 Dca55842 Dca55850 Dca55885 Dca55910 Dca55912 Dca55917 Dca55933 Dca5595 Dca55955 Dca5599 Dca5601 Dca56011 Dca5604 Dca56050 Dca56055 Dca56069 Dca56070 Dca56080 Dca56082 Dca56087 Dca56089 Dca56107 Dca56123 Dca56149
Dca5616 Dca56217 Dca56226 Dca56233 Dca5624 Dca56260 Dca56299 Dca56306 Dca5631 Dca56315 Dca56341 Dca56365 Dca56383 Dca56431 Dca5644 Dca56448 Dca56485 Dca56489 Dca56497 Dca56498 Dca56501 Dca56506 Dca56529 Dca56572 Dca56573
Dca56576 Dca56577 Dca56578 Dca56579 Dca56583 Dca56586 Dca56590 Dca56592 Dca56593 Dca566 Dca56620 Dca56621 Dca56647 Dca56674 Dca56679 Dca56683 Dca56687 Dca56697 Dca56705 Dca56710 Dca56735 Dca56739 Dca56749 Dca56755 Dca56756
Dca56761 Dca56765 Dca5677 Dca56782 Dca56792 Dca56796 Dca568 Dca5681 Dca56817 Dca5682 Dca56821 Dca5685 Dca56861 Dca56870 Dca56873 Dca56874 Dca5689 Dca56908 Dca56911 Dca56913 Dca5692 Dca56941 Dca56955 Dca56966 Dca56968
Dca56969 Dca56970 Dca56973 Dca57017 Dca5702 Dca57030 Dca57033 Dca5705 Dca57094 Dca57107 Dca57112 Dca57116 Dca57119 Dca57142 Dca57146 Dca57158 Dca5716 Dca57177 Dca57178 Dca57184 Dca57190 Dca57204 Dca57208 Dca57212 Dca5722
Dca57223 Dca57239 Dca57241 Dca57244 Dca57262 Dca57269 Dca57286 Dca57287 Dca57289 Dca57297 Dca57299 Dca573 Dca57300 Dca57312 Dca57327 Dca57363 Dca57384 Dca57398 Dca57438 Dca57440 Dca57450 Dca57486 Dca57540 Dca57541 Dca57555
Dca57556 Dca57561 Dca57576 Dca57577 Dca57579 Dca57596 Dca57611 Dca57637 Dca57660 Dca57686 Dca57693 Dca57694 Dca5770 Dca57716 Dca57722 Dca57725 Dca57728 Dca57740 Dca57773 Dca57794 Dca57806 Dca57808 Dca57815 Dca57822 Dca57838
Dca57847 Dca57862 Dca57867 Dca57871 Dca57874 Dca57883 Dca57884 Dca57897 Dca57899 Dca57913 Dca57917 Dca57927 Dca5797 Dca57986 Dca57989 Dca58000 Dca58022 Dca58040 Dca58047 Dca58048 Dca58051 Dca5807 Dca58074 Dca58087 Dca58095
Dca58142 Dca5815 Dca58163 Dca58177 Dca58181 Dca58188 Dca58199 Dca58206 Dca58211 Dca58213 Dca58218 Dca58235 Dca58236 Dca58242 Dca58245 Dca58247 Dca58273 Dca58277 Dca58312 Dca58314 Dca58361 Dca58398 Dca58446 Dca5846 Dca58464
Dca58469 Dca58474 Dca58497 Dca58505 Dca58517 Dca58520 Dca58531 Dca58540 Dca58547 Dca58549 Dca58550 Dca58551 Dca58552 Dca58553 Dca58554 Dca58557 Dca58560 Dca58580 Dca58582 Dca5861 Dca58622 Dca58649 Dca58653 Dca58662 Dca58671
Dca58681 Dca58682 Dca58685 Dca5869 Dca58700 Dca58702 Dca58704 Dca58705 Dca58718 Dca58729 Dca58730 Dca58753 Dca58780 Dca58781 Dca58787 Dca58795 Dca58834 Dca58841 Dca58848 Dca58850 Dca58855 Dca58856 Dca58861 Dca58875 Dca58884
Dca58887 Dca58899 Dca58910 Dca58918 Dca58919 Dca58943 Dca58944 Dca58960 Dca5897 Dca58981 Dca58986 Dca58993 Dca59014 Dca5902 Dca5905 Dca59075 Dca59130 Dca59131 Dca59134 Dca59136 Dca59148 Dca5915 Dca59150 Dca5916 Dca59169
Dca59171 Dca59190 Dca59204 Dca59219 Dca59231 Dca59241 Dca5926 Dca593 Dca5932 Dca59331 Dca59337 Dca59341 Dca59343 Dca59355 Dca59371 Dca59372 Dca59373 Dca59424 Dca59452 Dca59461 Dca59463 Dca59478 Dca59481 Dca59483 Dca59486
Dca59501 Dca59503 Dca59513 Dca59525 Dca59531 Dca5956 Dca59573 Dca59575 Dca59578 Dca59589 Dca59685 Dca59690 Dca59697 Dca59701 Dca59717 Dca59719 Dca59730 Dca59760 Dca59770 Dca59772 Dca59773 Dca59774 Dca5981 Dca59817 Dca59823
Dca59828 Dca59829 Dca59847 Dca5985 Dca59863 Dca59886 Dca59887 Dca59898 Dca59913 Dca59917 Dca59918 Dca59932 Dca59936 Dca59949 Dca59954 Dca59997 Dca60033 Dca60048 Dca6005 Dca60054 Dca60058 Dca60070 Dca60072 Dca60115 Dca60138
Dca60146 Dca60155 Dca60159 Dca60173 Dca60188 Dca60196 Dca60221 Dca6023 Dca60247 Dca60269 Dca60270 Dca603 Dca60311 Dca60331 Dca60335 Dca60351 Dca60359 Dca60368 Dca60373 Dca6039 Dca60397 Dca60412 Dca60419 Dca60436 Dca60440
Dca60445 Dca60449 Dca60472 Dca60494 Dca6050 Dca60552 Dca60574 Dca60594 Dca60604 Dca60626 Dca60635 Dca60639 Dca60640 Dca60649 Dca60685 Dca60689 Dca6069 Dca60691 Dca60692 Dca60703 Dca60706 Dca60722 Dca60743 Dca60766 Dca60773
Dca60775 Dca60779 Dca60790 Dca60804 Dca6081 Dca60810 Dca6082 Dca60824 Dca60829 Dca60832 Dca60847 Dca60909 Dca60931 Dca60952 Dca6096 Dca60962 Dca6097 Dca60973 Dca60974 Dca60999 Dca61 Dca61003 Dca61021 Dca61028 Dca61067
Dca61089 Dca61105 Dca6114 Dca61152 Dca61170 Dca61179 Dca6118 Dca61203 Dca61227 Dca61254 Dca61260 Dca61272 Dca6128 Dca61286 Dca61292 Dca61306 Dca61335 Dca61336 Dca61337 Dca61340 Dca6137 Dca61371 Dca61390 Dca6141 Dca61448
Dca61467 Dca61485 Dca61495 Dca61496 Dca61513 Dca61538 Dca6157 Dca61572 Dca61574 Dca61578 Dca61590 Dca61598 Dca61601 Dca61603 Dca61605 Dca61608 Dca6161 Dca61610 Dca61620 Dca61626 Dca61638 Dca61645 Dca61681 Dca61690 Dca61696
Dca61709 Dca6172 Dca61731 Dca61740 Dca61743 Dca61746 Dca61748 Dca61751 Dca61757 Dca61758 Dca61765 Dca61777 Dca61791 Dca61831 Dca61836 Dca61840 Dca61842 Dca61872 Dca61903 Dca61951 Dca61964 Dca61967 Dca61970 Dca61987 Dca61990
Dca61991 Dca62009 Dca62013 Dca62017 Dca62031 Dca62033 Dca62038 Dca62047 Dca62061 Dca62087 Dca621 Dca62127 Dca6213 Dca62149 Dca6215 Dca62156 Dca62160 Dca62163 Dca62165 Dca62205 Dca62216 Dca62220 Dca62223 Dca62248 Dca62270
Dca62280 Dca62298 Dca62299 Dca62300 Dca62309 Dca6235 Dca62362 Dca62367 Dca62373 Dca62375 Dca62385 Dca62387 Dca62388 Dca62395 Dca62400 Dca62404 Dca62415 Dca62418 Dca62420 Dca62435 Dca6245 Dca62452 Dca62482 Dca62485 Dca62490
Dca62492 Dca625 Dca62521 Dca62546 Dca6255 Dca62568 Dca62590 Dca62598 Dca62604 Dca62615 Dca6262 Dca6263 Dca6284 Dca6295 Dca6318 Dca6337 Dca634 Dca6341 Dca6365 Dca6386 Dca6389 Dca6390 Dca6404 Dca6446 Dca6449
Dca646 Dca6461 Dca6462 Dca6473 Dca6481 Dca6482 Dca6485 Dca6490 Dca6494 Dca6500 Dca6501 Dca6508 Dca651 Dca6533 Dca6563 Dca6572 Dca6573 Dca6574 Dca6586 Dca6590 Dca6593 Dca6594 Dca6595 Dca6605 Dca6610
Dca6615 Dca6621 Dca6639 Dca6661 Dca6669 Dca6681 Dca6682 Dca6731 Dca6733 Dca6734 Dca6752 Dca6786 Dca6790 Dca6795 Dca6806 Dca681 Dca6815 Dca6826 Dca683 Dca6841 Dca6848 Dca6873 Dca6890 Dca6892 Dca6893
Dca6930 Dca6941 Dca6945 Dca6951 Dca6954 Dca696 Dca6967 Dca6969 Dca6982 Dca6983 Dca6990 Dca7 Dca7000 Dca7007 Dca7027 Dca7028 Dca7034 Dca7045 Dca7052 Dca7053 Dca7069 Dca7073 Dca7080 Dca7081 Dca7097
Dca713 Dca7161 Dca7166 Dca7171 Dca7209 Dca7216 Dca7246 Dca7260 Dca7271 Dca7288 Dca7300 Dca7321 Dca7322 Dca7324 Dca7326 Dca7338 Dca7360 Dca7380 Dca7383 Dca7393 Dca7403 Dca7405 Dca7410 Dca7413 Dca7416
Dca7437 Dca7438 Dca7441 Dca7443 Dca7448 Dca7452 Dca7459 Dca7462 Dca7463 Dca7492 Dca7497 Dca756 Dca7581 Dca7587 Dca7592 Dca7602 Dca7623 Dca7625 Dca7628 Dca7649 Dca7664 Dca769 Dca7701 Dca7706 Dca7712
Dca7713 Dca7717 Dca7718 Dca772 Dca7742 Dca7743 Dca775 Dca779 Dca7810 Dca7817 Dca7818 Dca7826 Dca7830 Dca7831 Dca7834 Dca7836 Dca7838 Dca785 Dca7852 Dca7865 Dca7866 Dca787 Dca7889 Dca7898 Dca7904
Dca7913 Dca7918 Dca7919 Dca7938 Dca7941 Dca7963 Dca8013 Dca8015 Dca8017 Dca8018 Dca8030 Dca8031 Dca8036 Dca8053 Dca8093 Dca81 Dca812 Dca8164 Dca817 Dca8170 Dca8172 Dca8179 Dca8183 Dca8186 Dca8188
Dca820 Dca8209 Dca8219 Dca8220 Dca8232 Dca8278 Dca829 Dca830 Dca8300 Dca8302 Dca8313 Dca8344 Dca8365 Dca8389 Dca8404 Dca8409 Dca8412 Dca8413 Dca8431 Dca8445 Dca8453 Dca8463 Dca8480 Dca8506 Dca8507
Dca8528 Dca8534 Dca8535 Dca8537 Dca8540 Dca8544 Dca856 Dca8562 Dca857 Dca8599 Dca8602 Dca8615 Dca8642 Dca8662 Dca8663 Dca8685 Dca8694 Dca8696 Dca8698 Dca8703 Dca8707 Dca8722 Dca8728 Dca8738 Dca8741
Dca8750 Dca877 Dca8792 Dca8811 Dca8826 Dca8870 Dca888 Dca8889 Dca8898 Dca8909 Dca8920 Dca8921 Dca8927 Dca8931 Dca8937 Dca8973 Dca9008 Dca9038 Dca9052 Dca9062 Dca9080 Dca9097 Dca9106 Dca9112 Dca9123
Dca9127 Dca9131 Dca9135 Dca9144 Dca9155 Dca9185 Dca92 Dca9200 Dca9205 Dca9209 Dca9219 Dca9221 Dca9256 Dca9281 Dca9284 Dca9302 Dca9303 Dca9304 Dca9307 Dca9315 Dca9319 Dca932 Dca9324 Dca9354 Dca9367
Dca9369 Dca9405 Dca9408 Dca9419 Dca9425 Dca9454 Dca9455 Dca9457 Dca9458 Dca9470 Dca9481 Dca9483 Dca9495 Dca952 Dca9550 Dca9555 Dca9574 Dca9575 Dca9582 Dca9593 Dca9628 Dca9656 Dca9657 Dca9683 Dca9702
Dca9724 Dca9739 Dca9749 Dca9754 Dca980 Dca9803 Dca9804 Dca9815 Dca9821 Dca9824 Dca986 Dca9879 Dca9885 Dca9909 Dca9935 Dca9987 Dca9998
